TMED2
Organism: Homo sapiens

Predicted complexes listed under this subunit:
1. PPIC, LMAN1, TMED2, TMED4 [Havugimana2012]